Pathway: Polyketide sugar unit biosynthesis - Methylomonas methanica
KEGG pathway mmt00523
Organism: Methylomonas methanica (Prokaryotes > Bacteria > other Gammaproteobacteria > Methylomonas)
Genes are placed on KEGG's reference pathway by orthology. The organism may not use every step.
Class: Metabolism > Metabolism of terpenoids and polyketides

dTDP-L-Rha biosynthesis, Glc-1P => dTDP-L-Rha (module M00793, complete in this genome)
Step 1: D-Glucose 1-phosphate => dTDP-glucose. dTTP + D-Glucose 1-phosphate <=> Diphosphate + dTDP-glucose (R02328, EC 2.7.7.24). Catalysed by glucose-1-phosphate thymidylyltransferase: Metme_2657.
Step 2: dTDP-glucose => dTDP-4-oxo-6-deoxy-D-glucose. dTDP-glucose <=> dTDP-4-oxo-6-deoxy-D-glucose + H2O (R06513, EC 4.2.1.46). Catalysed by dTDP-glucose 4,6-dehydratase: Metme_2659.
Step 3: dTDP-4-oxo-6-deoxy-D-glucose <=> dTDP-4-dehydro-beta-L-rhamnose (R06514, EC 5.1.3.13). Catalysed by dTDP-4-dehydrorhamnose 3,5-epimerase: Metme_2656.
Step 4: dTDP-4-dehydro-beta-L-rhamnose => dTDP-L-rhamnose. dTDP-L-rhamnose + NADP+ <=> dTDP-4-dehydro-beta-L-rhamnose + NADPH + H+ (R02777, EC 1.1.1.133). Catalysed by dTDP-4-dehydrorhamnose reductase: Metme_2658.

Modules complete in this genome
- dTDP-L-Rha biosynthesis, Glc-1P => dTDP-L-Rha (M00793)
